A KEGG organism pathway
Organism: Haloimpatiens sporogenes (Prokaryotes > Bacteria > Clostridia > Haloimpatiens)
Genes are placed on KEGG's reference pathway by orthology. The organism may not use every step.
Only part of this genome's gene assignments is listed here.

## Genes
secG (ACER0A_011220): preprotein translocase subunit SecG [K03075]

This pathway is Bacterial secretion system - Haloimpatiens sporogenes.
KEGG pathway hspg03070
Class: Environmental Information Processing > Membrane transport
